MapMan bin: Cell cycle organisation > DNA replication > elongation > DNA-tracking platform > PCNA sliding clamp loader complex > component RFC5
Species: Oryza sativa Kitaake
Database: MapMan bin assignment (PLAZA 5.0)
Identifier: 13.2.3.4.2.5
Parent bin: Cell cycle organisation > DNA replication > elongation > DNA-tracking platform > PCNA sliding clamp loader complex

Genes assigned to this bin (1):
- OsKitaake02g351500
